Organism: Miscanthus sinensis
Source: MapMan bin assignment (PLAZA 5.0)

Genes assigned to this bin (6):
Misin19G046000, Misin07G100500, Misin19G196600, Misin18G211200, Misin08G105000, MisinT450600

MapMan bin: Protein homeostasis > ubiquitin-proteasome system > ubiquitin-fold protein conjugation > ubiquitin conjugation (ubiquitylation) > ubiquitin-ligase E3 activities > RING-domain E3 ligase activities > E3 ubiquitin ligase (DA2)
Identifier: 19.2.2.1.4.3.6
Parent bin: Protein homeostasis > ubiquitin-proteasome system > ubiquitin-fold protein conjugation > ubiquitin conjugation (ubiquitylation) > ubiquitin-ligase E3 activities > RING-domain E3 ligase activities
